Organism: Chlamydomonas reinhardtii
Source: MapMan bin assignment (PLAZA 5.0)

Proteolytic core component ClpP1/3-6 (2):
CHLRE_12g486100v5, CHLRE_12g500950v5

Non-proteolytic core component ClpR (3):
CHLRE_07g331500v5 CHLRE_14g619100v5 CHLRE_03g204350v5

Adaptor component ClpS (1):
CHLRE_17g696400v5

Adaptor component ClpF (1):
CHLRE_02g113700v5

MapMan bin: Protein homeostasis > proteolysis > serine-type peptidase activities > chloroplast Clp-type protease complex
Identifier: 19.4.2.9
Parent bin: Protein homeostasis > proteolysis > serine-type peptidase activities
Child terms with annotated genes: Protein homeostasis > proteolysis > serine-type peptidase activities > chloroplast Clp-type protease complex > proteolytic core component ClpP1/3-6 (2); Protein homeostasis > proteolysis > serine-type peptidase activities > chloroplast Clp-type protease complex > non-proteolytic core component ClpR (3); Protein homeostasis > proteolysis > serine-type peptidase activities > chloroplast Clp-type protease complex > adaptor component ClpS (1); Protein homeostasis > proteolysis > serine-type peptidase activities > chloroplast Clp-type protease complex > adaptor component ClpF (1)
